L-valine biosynthesis in Hydromonas duriensis

Class: Amino-acid biosynthesis. Proteins placed by automatic annotation (unreviewed entries).

Sub-pathway: L-valine from pyruvate
Step 1 of 4: acetolactate synthase (EC 2.2.1.6). Genes: DFR44_104102 (A0A4R6YA24), DFR44_104101 (A0A4R6YA25)
  2 pyruvate + H(+) = (2S)-2-acetolactate + CO2 [RHEA:25249]
Step 2 of 4: ketol-acid reductoisomerase (NADP(+)) (EC 1.1.1.86); ketol-acid reductoisomerase [NAD(P)(+)] (EC 1.1.1.383). Genes: ilvC (DFR44_104103, A0A4R6YA89)
  (2R)-2,3-dihydroxy-3-methylbutanoate + NADP(+) = (2S)-2-acetolactate + NADPH + H(+) [RHEA:22068]
  (2R,3R)-2,3-dihydroxy-3-methylpentanoate + NADP(+) = (S)-2-ethyl-2-hydroxy-3-oxobutanoate + NADPH + H(+) [RHEA:13493]
Step 3 of 4: dihydroxy-acid dehydratase (EC 4.2.1.9). Genes: ilvD (DFR44_12916, A0A4R6Y4H4)
  (2R)-2,3-dihydroxy-3-methylbutanoate = 3-methyl-2-oxobutanoate + H2O [RHEA:24809]
  (2R,3R)-2,3-dihydroxy-3-methylpentanoate = (S)-3-methyl-2-oxopentanoate + H2O [RHEA:27694]
